One subsystem of EMBL GEMs Neptunomonas antarctica S3 22, a genome-scale metabolic model of Neptunomonas antarctica S3 22: 3 reactions and 2 genes.
The model file names no subsystems; reactions are grouped by the subsystem or pathway that their identifiers have in BiGG, VMH, KEGG or MetaCyc, so a group may be only a fragment of its pathway.

1. Dihydroneopterin aldolase
   Dihydroneopterin => Glycolaldehyde + 2 Amino 4 hydroxy 6 hydroxymethyl 7 8 dihydropteridine  (cytosol)

2. Dihydropteroate synthase
   4-Aminobenzoate + 2 Amino 4 hydroxy 6 hydroxymethyl 7 8 dihydropteridine => Dihydropteroate + H2O  (cytosol)
   Genes: WP_054341075.1

3. PABB, EC 2.6.1.85
   Chorismate + Ammonium => 4-amino-4-deoxychorismate + H2O  (cytosol)
   Genes: WP_054342416.1

Genes: WP_054341075.1, WP_054342416.1

Subsystem: Folate biosynthesis